A KEGG organism pathway
Organism: Gordonia phthalatica (Prokaryotes > Bacteria > Actinomycetota > Gordonia)
Projected from a reference pathway through KEGG orthologs, so not all of it need apply to this organism.
Only part of this genome's gene assignments is listed here.

[Reaction sequence 1 (genes listed for only part of it)]
Step 1: Ammonia => L-Glutamine. ATP + L-Glutamate + Ammonia <=> ADP + Orthophosphate + L-Glutamine (R00253, EC 6.3.1.2). Catalysed by glutamine synthetase: ACH46_12835, ACH46_12865.
Step 2: L-Glutamine => Carbamoyl phosphate. 2 ATP + L-Glutamine + HCO3- + H2O <=> 2 ADP + Orthophosphate + L-Glutamate + Carbamoyl phosphate (R00575, EC 6.3.5.5). Catalysed by carbamoyl-phosphate synthase large subunit: carB (ACH46_09855); carbamoyl-phosphate synthase small subunit: ACH46_09850.
Step 3: Carbamoyl phosphate => L-Citrulline. Reaction R01398.
Step 4: L-Citrulline => N-(L-Arginino)succinate. ATP + L-Citrulline + L-Aspartate <=> AMP + Diphosphate + N-(L-Arginino)succinate (R01954, EC 6.3.4.5). Catalysed by argininosuccinate synthase: ACH46_20360.
Step 5: N-(L-Arginino)succinate => L-Arginine. Reaction R01086.
Step 6: L-Arginine => CO2 + Ammonia. Reaction R13308.

[Further reactions]
* N-Acetyl-L-glutamate 5-semialdehyde => N-Acetylornithine. N-Acetylornithine + 2-Oxoglutarate <=> N-Acetyl-L-glutamate 5-semialdehyde + L-Glutamate (R02283, EC 2.6.1.11). Catalysed by acetylornithine/N-succinyldiaminopimelate aminotransferase: ACH46_11815.
* L-Glutamate <=> Ammonia. L-Glutamate + NAD+ + H2O <=> 2-Oxoglutarate + Ammonia + NADH + H+ (R00243, EC 1.4.1.2, 1.4.1.3). Catalysed by glutamate dehydrogenase (NAD(P)+): ACH46_18345; glutamate dehydrogenase: ACH46_08085.
* L-Glutamate <=> Ammonia. L-Glutamate + NADP+ + H2O <=> 2-Oxoglutarate + Ammonia + NADPH + H+ (R00248, EC 1.4.1.3). Catalysed by glutamate dehydrogenase (NAD(P)+): ACH46_18345.
* L-Glutamine => Ammonia. L-Glutamine + H2O <=> L-Glutamate + Ammonia (R00256, EC 6.3.5.5). Catalysed by carbamoyl-phosphate synthase large subunit: carB; carbamoyl-phosphate synthase small subunit: ACH46_09850.
* 2-Oxoglutarate => L-Glutamate. L-Alanine + 2-Oxoglutarate <=> Pyruvate + L-Glutamate (R00258, EC 2.6.1.2). Catalysed by alanine-synthesizing transaminase: ACH46_05805, ACH46_18755.

Name of this pathway: Arginine biosynthesis - Gordonia phthalatica
KEGG pathway goq00220
Class: Metabolism > Amino acid metabolism
